Organism: Arabidopsis thaliana
Source: MapMan bin assignment (PLAZA 5.0)

Subgroup 1 (2):
- UCH1 (Peptidase C12, ubiquitin carboxyl-terminal hydrolase 1)
- UCH2 (Peptidase C12, ubiquitin carboxyl-terminal hydrolase 1)

Subgroup 2 (1):
UCH3

MapMan bin: Protein homeostasis > ubiquitin-proteasome system > ubiquitin-fold protein deconjugation > ubiquitin deconjugation > UCH deubiquitinase activities
Identifier: 19.2.3.1.3
Parent bin: Protein homeostasis > ubiquitin-proteasome system > ubiquitin-fold protein deconjugation > ubiquitin deconjugation
Child terms with annotated genes: Protein homeostasis > ubiquitin-proteasome system > ubiquitin-fold protein deconjugation > ubiquitin deconjugation > UCH deubiquitinase activities > deubiquitinase (UCH1/2) (2); Protein homeostasis > ubiquitin-proteasome system > ubiquitin-fold protein deconjugation > ubiquitin deconjugation > UCH deubiquitinase activities > deubiquitinase (UCH3) (1)
